Organism: Eubucco bourcierii. Proteins placed by automatic annotation (unreviewed entries).

Member: 3-hydroxyacyl-[acyl-carrier-protein] dehydratase (EC 4.2.1.59); 3-oxoacyl-[acyl-carrier-protein] reductase (EC 1.1.1.100); beta-ketoacyl-[acyl-carrier-protein] synthase I (EC 2.3.1.41); [acyl-carrier-protein] S-malonyltransferase (EC 2.3.1.39); enoyl-[acyl-carrier-protein] reductase (NADPH, Re-specific) (EC 1.3.1.39); enoyl-[acyl-carrier-protein] reductase (EC 1.3.1.104); oleoyl-[acyl-carrier-protein] hydrolase (EC 3.1.2.14); [acyl-carrier-protein] S-acetyltransferase (EC 2.3.1.38). Genes: Fasn (EUBBOU_R14580, A0A7K8XES2)
  a (3R)-hydroxyacyl-[ACP] = a (2E)-enoyl-[ACP] + H2O [RHEA:13097]
  (3R)-hydroxydecanoyl-[ACP] = (2E)-decenoyl-[ACP] + H2O [RHEA:41860]
  a (3R)-hydroxyacyl-[ACP] + NADP(+) = a 3-oxoacyl-[ACP] + NADPH + H(+) [RHEA:17397]
  a fatty acyl-[ACP] + malonyl-[ACP] + H(+) = a 3-oxoacyl-[ACP] + holo-[ACP] + CO2 [RHEA:22836]
  holo-[ACP] + malonyl-CoA = malonyl-[ACP] + CoA [RHEA:41792]
  hexanoyl-[ACP] + malonyl-[ACP] + H(+) = 3-oxooctanoyl-[ACP] + holo-[ACP] + CO2 [RHEA:41836]
  decanoyl-[ACP] + malonyl-[ACP] + H(+) = 3-oxododecanoyl-[ACP] + holo-[ACP] + CO2 [RHEA:41868]
  dodecanoyl-[ACP] + malonyl-[ACP] + H(+) = 3-oxotetradecanoyl-[ACP] + holo-[ACP] + CO2 [RHEA:41884]
  octanoyl-[ACP] + malonyl-[ACP] + H(+) = 3-oxodecanoyl-[ACP] + holo-[ACP] + CO2 [RHEA:41852]
  tetradecanoyl-[ACP] + malonyl-[ACP] + H(+) = 3-oxohexadecanoyl-[ACP] + holo-[ACP] + CO2 [RHEA:41900]
  butanoyl-[ACP] + malonyl-[ACP] + H(+) = 3-oxohexanoyl-[ACP] + holo-[ACP] + CO2 [RHEA:41820]
  a 2,3-saturated acyl-[ACP] + NADP(+) = a (2E)-enoyl-[ACP] + NADPH + H(+) [RHEA:22564]
  (3R)-hydroxyhexadecanoyl-[ACP] = (2E)-hexadecenoyl-[ACP] + H2O [RHEA:41908]
  3-oxohexadecanoyl-[ACP] + NADPH + H(+) = (3R)-hydroxyhexadecanoyl-[ACP] + NADP(+) [RHEA:41904]
  3-oxohexanoyl-[ACP] + NADPH + H(+) = (3R)-hydroxyhexanoyl-[ACP] + NADP(+) [RHEA:41824]
  hexadecanoyl-[ACP] + malonyl-[ACP] + H(+) = 3-oxooctadecanoyl-[ACP] + holo-[ACP] + CO2 [RHEA:41916]
  (3R)-hydroxybutanoyl-[ACP] = (2E)-butenoyl-[ACP] + H2O [RHEA:41808]
  (3R)-hydroxydodecanoyl-[ACP] = (2E)-dodecenoyl-[ACP] + H2O [RHEA:41876]
  (3R)-hydroxytetradecanoyl-[ACP] = (2E)-tetradecenoyl-[ACP] + H2O [RHEA:41892]
  3-oxooctanoyl-[ACP] + NADPH + H(+) = (3R)-hydroxyoctanoyl-[ACP] + NADP(+) [RHEA:41840]
  (3R)-hydroxyoctanoyl-[ACP] = (2E)-octenoyl-[ACP] + H2O [RHEA:41844]
  (2E)-butenoyl-[ACP] + NADPH + H(+) = butanoyl-[ACP] + NADP(+) [RHEA:41812]
  (3R)-hydroxyhexanoyl-[ACP] = (2E)-hexenoyl-[ACP] + H2O [RHEA:41828]
  3-oxodecanoyl-[ACP] + NADPH + H(+) = (3R)-hydroxydecanoyl-[ACP] + NADP(+) [RHEA:41856]
  3-oxobutanoyl-[ACP] + NADPH + H(+) = (3R)-hydroxybutanoyl-[ACP] + NADP(+) [RHEA:41804]
  tetradecanoyl-[ACP] + H2O = tetradecanoate + holo-[ACP] + H(+) [RHEA:30123]
  hexadecanoyl-[ACP] + H2O = hexadecanoate + holo-[ACP] + H(+) [RHEA:41932]
  3-oxooctadecanoyl-[ACP] + NADPH + H(+) = (3R)-hydroxyoctadecanoyl-[ACP] + NADP(+) [RHEA:41920]
  acetyl-[ACP] + malonyl-[ACP] + H(+) = 3-oxobutanoyl-[ACP] + holo-[ACP] + CO2 [RHEA:41800]
  3-oxotetradecanoyl-[ACP] + NADPH + H(+) = (3R)-hydroxytetradecanoyl-[ACP] + NADP(+) [RHEA:41888]
  holo-[ACP] + acetyl-CoA = acetyl-[ACP] + CoA [RHEA:41788]
  (2E)-hexenoyl-[ACP] + NADPH + H(+) = hexanoyl-[ACP] + NADP(+) [RHEA:41832]
  (2E)-hexadecenoyl-[ACP] + NADPH + H(+) = hexadecanoyl-[ACP] + NADP(+) [RHEA:41912]
  3-oxododecanoyl-[ACP] + NADPH + H(+) = (3R)-hydroxydodecanoyl-[ACP] + NADP(+) [RHEA:41872]
  (2E)-tetradecenoyl-[ACP] + NADPH + H(+) = tetradecanoyl-[ACP] + NADP(+) [RHEA:41896]
  (2E)-octadecenoyl-[ACP] + NADPH + H(+) = octadecanoyl-[ACP] + NADP(+) [RHEA:41928]
  (2E)-octenoyl-[ACP] + NADPH + H(+) = octanoyl-[ACP] + NADP(+) [RHEA:41848]
  (3R)-hydroxyoctadecanoyl-[ACP] = (2E)-octadecenoyl-[ACP] + H2O [RHEA:41924]
  (2E)-decenoyl-[ACP] + NADPH + H(+) = decanoyl-[ACP] + NADP(+) [RHEA:41864]
  (2E)-dodecenoyl-[ACP] + NADPH + H(+) = dodecanoyl-[ACP] + NADP(+) [RHEA:41880]
Member: [acyl-carrier-protein] S-malonyltransferase (EC 2.3.1.39). Genes: Easb (EUBBOU_R12806, A0A7K8XIN8), Mcat (EUBBOU_R00401, A0A7K8Y0Y5)
  holo-[ACP] + malonyl-CoA = malonyl-[ACP] + CoA [RHEA:41792]
Member: very-long-chain (3R)-3-hydroxyacyl-CoA dehydratase (EC 4.2.1.134). Genes: Hacd4 (EUBBOU_R08603, A0A7K8X6U5), Hacd1 (EUBBOU_R08680, A0A7K8Y0F0), Hacd3 (EUBBOU_R01610, A0A7K8Y0T0), Hacd2 (EUBBOU_R03408, A0A7K8Y2V1)
  a very-long-chain (3R)-3-hydroxyacyl-CoA = a very-long-chain (2E)-enoyl-CoA + H2O [RHEA:45812]
  (3R)-hydroxyhexadecanoyl-CoA = (2E)-hexadecenoyl-CoA + H2O [RHEA:39159]

Pathway: fatty acid biosynthesis (lipid metabolism) in Eubucco bourcierii.
